Organism: Pan paniscus
Source: Rat Genome Database Pathway Ontology annotations
Evidence codes: ISO sequence orthology

Genes annotated directly: ISO from SMPDB (11):
- CDKN1A (cyclin dependent kinase inhibitor 1A)
- ABCC3 (ATP binding cassette subfamily C member 3)
- CYP3A4 (cytochrome P450 family 3 subfamily A member 4)
- ABCC1 (ATP binding cassette subfamily C member 1 (ABCC1 blood group))
- ABCC10 (ATP binding cassette subfamily C member 10)
- LOC103782837 (tubulin alpha-1B chain)
- ABCC2 (ATP binding cassette subfamily C member 2)
- TUBB1 (tubulin beta 1 class VI)
- RALBP1 (ralA binding protein 1)
- TP53 (tumor protein p53)
- ABCB1 (ATP binding cassette subfamily B member 1)

Pathway: vinorelbine pharmacodynamics pathway
The pathway of vinorelbine-target interaction and of the biochemical or physiological responses to drug. The drug interacts with tubulin and disrupts microtubules function, particularly those at the mitotic spindle. Genetic variations can cause differences in the response of the organism to the drug.
Identifier: PW:0001684
Parent terms: is a vinorelbine drug pathway
